Caprolactam degradation - Enterovibrio litoreus
KEGG pathway elit00930
Organism: Enterovibrio litoreus (Prokaryotes > Bacteria > other Gammaproteobacteria > Enterovibrio)
Projected from a reference pathway through KEGG orthologs, so not all of it need apply to this organism.
Only part of this genome's gene assignments is listed here.
Class: Metabolism > Xenobiotics biodegradation and metabolism

[Reactions]
* 5-Carboxy-2-pentenoyl-CoA => (3S)-3-Hydroxyadipyl-CoA. 5-Carboxy-2-pentenoyl-CoA + H2O <=> (3S)-3-Hydroxyadipyl-CoA (R06942, EC 4.2.1.17). Catalysed by 3-hydroxyacyl-CoA dehydrogenase / enoyl-CoA hydratase / 3-hydroxybutyryl-CoA epimerase: fadJ (AB8599_11365); 3-hydroxyacyl-CoA dehydrogenase / enoyl-CoA hydratase / 3-hydroxybutyryl-CoA epimerase / enoyl-CoA isomerase: fadB (AB8599_00070).
* (3S)-3-Hydroxyadipyl-CoA => 3-Oxoadipyl-CoA. (3S)-3-Hydroxyadipyl-CoA + NAD+ <=> 3-Oxoadipyl-CoA + NADH + H+ (R06941, EC 1.1.1.35). Catalysed by 3-hydroxyacyl-CoA dehydrogenase / enoyl-CoA hydratase / 3-hydroxybutyryl-CoA epimerase: fadJ; 3-hydroxyacyl-CoA dehydrogenase / enoyl-CoA hydratase / 3-hydroxybutyryl-CoA epimerase / enoyl-CoA isomerase: fadB.
